A KEGG organism pathway
Organism: Candidatus Thiothrix putei (Prokaryotes > Bacteria > other Gammaproteobacteria > Thiothrix)
Genes are placed on KEGG's reference pathway by orthology. The organism may not use every step.
Only part of this genome's gene assignments is listed here.

[Reaction sequence 1 (genes listed for only part of it)]
1) Malonyl-[acyl-carrier protein] => Malonyl-[acp] methyl ester. S-Adenosyl-L-methionine + Malonyl-[acyl-carrier protein] <=> S-Adenosyl-L-homocysteine + Malonyl-[acp] methyl ester (R09543, EC 2.1.1.197). Catalysed by malonyl-CoA O-methyltransferase: bioC (QJT81_14295).
2) Malonyl-[acp] methyl ester => 3-Ketoglutaryl-[acp] methyl ester. Malonyl-[acp] methyl ester + Malonyl-[acyl-carrier protein] <=> 3-Ketoglutaryl-[acp] methyl ester + CO2 + Acyl-carrier protein (R10115, EC 2.3.1.179). Catalysed by 3-oxoacyl-[acyl-carrier-protein] synthase II: fabF (QJT81_11300).
3) 3-Ketoglutaryl-[acp] methyl ester => 3-Hydroxyglutaryl-[acp] methyl ester. Reaction R10116.
4) 3-Hydroxyglutaryl-[acp] methyl ester => Enoylglutaryl-[acp] methyl ester. 3-Hydroxyglutaryl-[acp] methyl ester <=> Enoylglutaryl-[acp] methyl ester + H2O (R10117, EC 4.2.1.59). Catalysed by 3-hydroxyacyl-[acyl-carrier-protein] dehydratase: fabZ (QJT81_10085).
5) Enoylglutaryl-[acp] methyl ester => Glutaryl-[acp] methyl ester. Reaction R10118.
6) Glutaryl-[acp] methyl ester => 3-Ketopimeloyl-[acp] methyl ester. Glutaryl-[acp] methyl ester + Malonyl-[acyl-carrier protein] <=> 3-Ketopimeloyl-[acp] methyl ester + CO2 + Acyl-carrier protein (R10119, EC 2.3.1.179). Catalysed by 3-oxoacyl-[acyl-carrier-protein] synthase II: fabF.
7) 3-Ketopimeloyl-[acp] methyl ester => 3-Hydroxypimeloyl-[acp] methyl ester. Reaction R10120.
8) 3-Hydroxypimeloyl-[acp] methyl ester => Enoylpimeloyl-[acp] methyl ester. 3-Hydroxypimeloyl-[acp] methyl ester <=> Enoylpimeloyl-[acp] methyl ester + H2O (R10121, EC 4.2.1.59). Catalysed by 3-hydroxyacyl-[acyl-carrier-protein] dehydratase: fabZ.
9) Enoylpimeloyl-[acp] methyl ester => Pimeloyl-[acyl-carrier protein] methyl ester. Reaction R10122.
10) Pimeloyl-[acyl-carrier protein] methyl ester => Pimeloyl-[acyl-carrier protein]. Pimeloyl-[acyl-carrier protein] methyl ester + H2O <=> Pimeloyl-[acyl-carrier protein] + Methanol (R09725, EC 3.1.1.85). Catalysed by pimeloyl-[acyl-carrier protein] methyl ester esterase: bioH (QJT81_14300).

[Reaction sequence 2]
1) Pimeloyl-[acyl-carrier protein] => 8-Amino-7-oxononanoate. Pimeloyl-[acyl-carrier protein] + L-Alanine <=> 8-Amino-7-oxononanoate + Acyl-carrier protein + CO2 (R10124, EC 2.3.1.47). Catalysed by 8-amino-7-oxononanoate synthase: bioF (QJT81_02805).
2) New starting compound: Pimeloyl-CoA => 8-Amino-7-oxononanoate. Pimeloyl-CoA + L-Alanine <=> 8-Amino-7-oxononanoate + CoA + CO2 (R03210, EC 2.3.1.47). Catalysed by 8-amino-7-oxononanoate synthase: bioF.
3) 8-Amino-7-oxononanoate => 7,8-Diaminononanoate. S-Adenosyl-L-methionine + 8-Amino-7-oxononanoate <=> S-Adenosyl-4-methylthio-2-oxobutanoate + 7,8-Diaminononanoate (R03231, EC 2.6.1.62). Catalysed by adenosylmethionine---8-amino-7-oxononanoate aminotransferase: bioA (QJT81_17895).
4) 7,8-Diaminononanoate => Dethiobiotin. ATP + 7,8-Diaminononanoate + CO2 <=> ADP + Orthophosphate + Dethiobiotin (R03182, EC 6.3.3.3). Catalysed by dethiobiotin synthetase: bioD (QJT81_01235).
5) Dethiobiotin => Biotin. Dethiobiotin + Sulfur donor + 2 S-Adenosyl-L-methionine + 2 e- + 2 H+ <=> Biotin + 2 L-Methionine + 2 5'-Deoxyadenosine (R01078, EC 2.8.1.6). Catalysed by biotin synthase: bioB (QJT81_18495).

[Further reactions]
* 8-Amino-7-(carboxyamino)nonanoate => Dethiobiotin. 8-Amino-7-(carboxyamino)nonanoate + ATP <=> Dethiobiotin + ADP + Orthophosphate (R12934, EC 6.3.3.3). Catalysed by dethiobiotin synthetase: bioD.

This pathway is Biotin metabolism - Candidatus Thiothrix putei.
KEGG pathway tput00780
Class: Metabolism > Metabolism of cofactors and vitamins

[Modules complete in this genome]
* Biotin biosynthesis, pimeloyl-ACP/CoA => biotin (M00123)
* Pimeloyl-ACP biosynthesis, BioC-BioH pathway, malonyl-ACP => pimeloyl-ACP (M00572)
